External stimuli response > pathogen > effector-triggered immunity (ETI) network > EDS1-PAD4/SAG101 signalling heterodimers > component PAD4
Gossypium hirsutum, MapMan bin assignment (PLAZA 5.0)

Identifier: 26.9.2.4.2
Parent bin: External stimuli response > pathogen > effector-triggered immunity (ETI) network > EDS1-PAD4/SAG101 signalling heterodimers

Genes assigned to this bin (2):
- Gohir.D04G033800
- Gohir.A05G381500
